Organism: Polymorphum gilvum SL003B-26A1. Proteins placed by automatic annotation (unreviewed entries).

Sub-pathway: AMP from ADP
Step 1 of 1: adenylate kinase (EC 2.7.4.3). Genes: adk (SL003B_1760, F2IUV8)
  AMP + ATP = 2 ADP [RHEA:12973]

Sub-pathway: AMP from adenine
Step 1 of 1: adenine phosphoribosyltransferase (EC 2.4.2.7). Genes: apt (SL003B_1176, F2IZP8)
  AMP + diphosphate = 5-phospho-alpha-D-ribose 1-diphosphate + adenine [RHEA:16609]

Pathway: AMP biosynthesis via salvage pathway (purine metabolism) in Polymorphum gilvum SL003B-26A1.
